A pathway in Danio rerio.

Interactions (the order is not curated; it follows the arrows of the diagram):
1. 1,25-(OH)2-D3 -> VDR (vdra)
2. VDR (vdra) -> pik3ca
3. VDR (vdra) binds VDR (vdra):1,25-(OH)2-D3:rxrab complex (dashed line)
4. pik3ca -> LO018430.2
5. LO018430.2 stimulates slc2a11l
6. LO018430.2 stimulates HK3
7. LO018430.2 -| gsk3ba
8. LO018430.2 stimulates pfkfb4b
9. LO018430.2 -| tsc1a
10. slc2a11l -> Glucose-6-P (Glucose-6-P intake)
11. Glucose-6-P -> HK3
12. HK3 -> Fructose-6-P
13. Fructose-6-P -> pfkfb4b
14. pfkfb4b -> Fructose Bisphosphate
15. Fructose Bisphosphate => Pyruvate (dashed line)
16. Pyruvate -> pdha1a [mitochondria]
17. Pyruvate -> Lactate
18. pdha1a [mitochondria] stimulates [TCA Cycle] [mitochondria]
19. gsk3ba -> rela
20. gsk3ba -| mycb
21. rela binds rela
22. rela -> (il10, il12a)
23. mycb -> [Cell cycle]
24. VDR (vdra):1,25-(OH)2-D3:rxrab complex drives transcription or translation of (cyp24a1, mycb, pfkfb4b)
25. rxrab binds VDR (vdra):1,25-(OH)2-D3:rxrab complex (dashed line)
26. mycb stimulates slc2a11l
27. mycb stimulates HK3
28. (AMP, ATP) stimulates prkaa2
29. prkaa2 -> tsc1a:CABZ01067150.2 complex
30. CABZ01067150.2 -| mtor
31. mtor -> Glycolytic enzymes
32. mtor -| (HLA-DRA, CD80, CD86) (dashed line)
33. Glycolytic enzymes binds Glycolytic enzymes
34. Glycolytic enzymes -| (HLA-DRA, CD80, CD86) (dashed line)
35. mycb -> ldha
36. AMP/ATP ratio binds AMP/ATP ratio
37. il12a binds il12a
38. il10 binds il10
39. ROS [mitochondria] binds ROS [mitochondria]
40. ATP [mitochondria] binds ATP [mitochondria]
41. Mitochondrial Membrane Potential [mitochondria] binds Mitochondrial Membrane Potential [mitochondria]

Genes and proteins (19): mtor, pdha1a, LO018430.2, pik3ca, pfkfb4b, ldha, gsk3ba, tsc1a, slc2a11l, vdra, rxrab, prkaa2, mycb, cd86, cyp24a1, CABZ01067150.2, rela, il10, il12a

Metabolites: Glucose-6-P, Pyruvate, AMP, Fructose Bisphosphate, ROS, Lactate, Fructose-6-P, 1,25-(OH)2-D3, ATP

Pathway name: PI3K/AKT/mTOR - vitamin D3 signaling
Danio rerio pathway, WikiPathways WP4141
This pathway was inferred from Homo sapiens pathway WP4141.gpml (WP4141_r137951) with a 85.0% conversion rate.
Classified as: phosphatidylinositol 3-kinase-Akt signaling pathway; vitamin D signaling pathway; mTOR signaling pathway

Pathway representation of the model proposed by Ferreira et al. in the Figure 7 C of their article: "Proposed model for the mechanism of action of 1,25(OH)2D3 in human-monocyte-derived DCs. We hypothesize that VDR-bound 1,25(OH)2D3 activates the PI3K-Akt-mTOR pathway via either forming a complex and phosphorylating the regulatory subunit of PI3K, or by other unknown mechanisms. This releases and activates the catalytic subunit, which unleashes the PI3K downstream pathway. Among other functions, activation of this pathway promotes the expression of different key glycolytic enzymes, which induces glycolysis. Control of surface marker expression and cytokine production by 1,25(OH)2D3 might arise from its impact on the PI3K pathway, which can control essential transcription factors (e.g., GSK-3β and NF-κB nuclear translocation) or from the direct regulation of transcription factors, key metabolic bifunctional enzymes, and RNA binding proteins. In the absence of glucose or glycolysis, an increase in the AMP/ATP ratio will be sensed by AMPK, which, in turn, phosphorylates TSC2 and blocks activation of the mTOR complex and its downstream processes. We further consider that the increase in OXPHOS also seen in 1,25D3-DCs is derived from the excess pyruvate generated during induced glycolysis, in addition to the control of metabolic enzymes from the oxidative branch by 1,25(OH)2D3".


Proteins on this pathway have targeted assays available via the CPTAC Assay Portal.

Linked pathways: TCA Cycle; Cell cycle
Diagram labels: Complex formation; translocation
Notes on components:
- ROS: Reactive oxygen species
References:
- Ferreira GB et al. (2015) Vitamin D3 Induces Tolerance in Human Dendritic Cells by Activation of Intracellular Metabolic Pathways. Cell Rep. PMID 25660022